Organism: Prasinoderma coloniale
Source: MapMan bin assignment (PLAZA 5.0)

Genes assigned to this bin (1):
- PRCOL_00006370

MapMan bin: Cellular respiration > oxidative phosphorylation > NADH dehydrogenase complex > non-core modules > beta subcomplex > component NDUFB7
Identifier: 2.4.1.4.2.5
Parent bin: Cellular respiration > oxidative phosphorylation > NADH dehydrogenase complex > non-core modules > beta subcomplex
